Organism: Thioalkalivibrio nitratireducens DSM 14787. Proteins placed by automatic annotation (unreviewed entries).

Member: aconitate hydratase (EC 4.2.1.3); 2-methylcitrate dehydratase (EC 4.2.1.79). Genes: prpD [H] (TVNIR_3342, L0E106)
  citrate = D-threo-isocitrate [RHEA:10336]
  (2S,3S)-2-methylcitrate = 2-methyl-cis-aconitate + H2O [RHEA:17725]
Member: methylisocitrate lyase (EC 4.1.3.30). Genes: prpB [H] (TVNIR_3340, L0E2X0)
  (2S,3R)-3-hydroxybutane-1,2,3-tricarboxylate = pyruvate + succinate [RHEA:16809]

Pathway: propanoate degradation (organic acid metabolism) in Thioalkalivibrio nitratireducens DSM 14787.
